Organism: Sphingobacterium olei. Proteins placed by automatic annotation (unreviewed entries).

Sub-pathway: L-valine from pyruvate
Step 1 of 4: acetolactate synthase (EC 2.2.1.6). Genes: ilvB (FAZ15_04685, A0A4U0P3L6), ilvN (FAZ15_04690, A0A4U0P3S7)
  2 pyruvate + H(+) = (2S)-2-acetolactate + CO2 [RHEA:25249]
Step 2 of 4: ketol-acid reductoisomerase (NADP(+)) (EC 1.1.1.86); ketol-acid reductoisomerase [NAD(P)(+)] (EC 1.1.1.383). Genes: ilvC (FAZ15_04700, A0A4U0P550)
  (2R)-2,3-dihydroxy-3-methylbutanoate + NADP(+) = (2S)-2-acetolactate + NADPH + H(+) [RHEA:22068]
  (2R,3R)-2,3-dihydroxy-3-methylpentanoate + NADP(+) = (S)-2-ethyl-2-hydroxy-3-oxobutanoate + NADPH + H(+) [RHEA:13493]
Step 3 of 4: dihydroxy-acid dehydratase (EC 4.2.1.9). Genes: ilvD (FAZ15_04680, A0A4V5MMX3)
  (2R)-2,3-dihydroxy-3-methylbutanoate = 3-methyl-2-oxobutanoate + H2O [RHEA:24809]
  (2R,3R)-2,3-dihydroxy-3-methylpentanoate = (S)-3-methyl-2-oxopentanoate + H2O [RHEA:27694]
Step 3 of 4: dihydroxy-acid dehydratase (EC 4.2.1.9). Genes: ilvD (FAZ15_14220, A0A4U0NYT2)
  (2R,3R)-2,3-dihydroxy-3-methylpentanoate = (S)-3-methyl-2-oxopentanoate + H2O [RHEA:27694]
  (2R)-2,3-dihydroxy-3-methylbutanoate = 3-methyl-2-oxobutanoate + H2O [RHEA:24809]
Step 4 of 4: branched-chain-amino-acid transaminase (EC 2.6.1.42). Genes: ilvE (FAZ15_04675, A0A4U0P3B1)
  L-isoleucine + 2-oxoglutarate = (S)-3-methyl-2-oxopentanoate + L-glutamate [RHEA:24801]
  L-leucine + 2-oxoglutarate = 4-methyl-2-oxopentanoate + L-glutamate [RHEA:18321]
  L-valine + 2-oxoglutarate = 3-methyl-2-oxobutanoate + L-glutamate [RHEA:24813]
Step 4 of 4: branched-chain-amino-acid transaminase (EC 2.6.1.42). Genes: FAZ15_12100 (A0A4U0P0Z9)
  L-valine + 2-oxoglutarate = 3-methyl-2-oxobutanoate + L-glutamate [RHEA:24813]
  L-isoleucine + 2-oxoglutarate = (S)-3-methyl-2-oxopentanoate + L-glutamate [RHEA:24801]
  L-leucine + 2-oxoglutarate = 4-methyl-2-oxopentanoate + L-glutamate [RHEA:18321]

Pathway: L-valine biosynthesis (amino-acid biosynthesis) in Sphingobacterium olei.
